A KEGG organism pathway
Organism: Nomascus leucogenys (northern white-cheeked gibbon) (Eukaryotes > Animals > Mammals > Primates)
Genes are placed on KEGG's reference pathway by orthology. The organism may not use every step.

Reaction sequence 1
(1) [Protein]-L-serine + UDP-N-acetyl-D-galactosamine => Tn antigen. UDP-N-acetyl-D-galactosamine + [Protein]-L-serine <=> UDP + Tn antigen (R05907, EC 2.4.1.41). Catalysed by polypeptide N-acetylgalactosaminyltransferase: GALNT6 (100581733), GALNT3 (100581929), GALNT17 (100582437), GALNT10 (100583336), GALNT15 (100584160), GALNT9 (100584983), GALNTL6 (100586559), GALNT2 (100588150), GALNT7 (100589329), GALNT5 (100591533), GALNT12 (100592289), GALNT18 (100594404), GALNT14 (100595818), GALNTL5 (100599949), GALNT13 (100600095), GALNT16 (100600256), GALNT11 (100600504), GALNT1 (100605635), GALNT8 (105738857), 115836919.
(2) Tn antigen => Thomsen-Friedenreich antigen. UDP-D-galactose + Tn antigen <=> UDP + Thomsen-Friedenreich antigen (R05908, EC 2.4.1.122). Catalysed by glycoprotein-N-acetylgalactosamine 3-beta-galactosyltransferase: C1GALT1 (100583301); C1GALT1-specific chaperone 1: C1GALT1C1 (100594094), C1GALT1C1L (100600573).
(3) Thomsen-Friedenreich antigen => (Gal)1 (GalNAc)1 (GlcNAc)1 (Ser/Thr)1. UDP-N-acetyl-D-glucosamine + Thomsen-Friedenreich antigen <=> UDP + G00025 (R05912, EC 2.4.1.102). Catalysed by beta-1,3-galactosyl-O-glycosyl-glycoprotein beta-1,6-N-acetylglucosaminyltransferase: GCNT1 (100590764); N-acetylglucosaminyltransferase 3, mucin type: GCNT3 (100583501); beta-1,6-N-acetylglucosaminyltransferase 4: GCNT4 (100596756).
(4) From the product of step 1: Tn antigen => (GalNAc)1 (GlcNAc)1 (Ser/Thr)1. UDP-N-acetyl-D-glucosamine + Tn antigen <=> UDP + G00028 (R05909, EC 2.4.1.147). Catalysed by acetylgalactosaminyl-O-glycosyl-glycoprotein beta-1,3-N-acetylglucosaminyltransferase: B3GNT6 (100590559).
(5) (GalNAc)1 (GlcNAc)1 (Ser/Thr)1 => (GalNAc)1 (GlcNAc)2 (Ser/Thr)1. UDP-N-acetyl-D-glucosamine + G00028 <=> UDP + G00029 (R05915, EC 2.4.1.148). Catalysed by N-acetylglucosaminyltransferase 3, mucin type: GCNT3.
(6) From the product of step 1: Tn antigen => (GalNAc)1 (GlcNAc)1 (Ser/Thr)1. UDP-N-acetyl-D-glucosamine + Tn antigen <=> UDP + G00031 (R05910, EC 2.4.1.102). Catalysed by beta-1,3-galactosyl-O-glycosyl-glycoprotein beta-1,6-N-acetylglucosaminyltransferase: GCNT1.

Further reactions
Tn antigen => Sialyl-Tn antigen. CMP-N-acetylneuraminate + Tn antigen <=> CMP + Sialyl-Tn antigen (R05911, EC 2.4.3.3). Catalysed by alpha-N-acetylgalactosaminide alpha-2,6-sialyltransferase (sialyltransferase 7A): ST6GALNAC1 (100582568).
Thomsen-Friedenreich antigen => Sialyl T antigen. CMP-N-acetylneuraminate + Thomsen-Friedenreich antigen <=> CMP + Sialyl T antigen (R05913, EC 2.4.3.4). Catalysed by beta-galactoside alpha-2,3-sialyltransferase (sialyltransferase 4A): ST3GAL1 (100583104); beta-galactoside alpha-2,3-sialyltransferase (sialyltransferase 4B): ST3GAL2 (100582142).
Sialyl T antigen => (Gal)1 (GalNAc)1 (Neu5Ac)2 (Ser/Thr)1. CMP-N-acetylneuraminate + Sialyl T antigen <=> CMP + G00027 (R05914, EC 2.4.3.3, 2.4.3.7). Catalysed by N-acetylgalactosaminide alpha-2,6-sialyltransferase (sialyltransferase 7C): ST6GALNAC3 (100603395); N-acetylgalactosaminide alpha-2,6-sialyltransferase (sialyltransferase 7D): ST6GALNAC4 (100598104); alpha-N-acetylgalactosaminide alpha-2,6-sialyltransferase (sialyltransferase 7A): ST6GALNAC1; alpha-N-acetylgalactosaminide alpha-2,6-sialyltransferase (sialyltransferase 7B): ST6GALNAC2 (100582235).
Thomsen-Friedenreich antigen => (Gal)1 (GalNAc)1 (Neu5Ac)1 (Ser/Thr)1. CMP-N-acetylneuraminate + Thomsen-Friedenreich antigen <=> CMP + G10794 (R12704, EC 2.4.3.3). Catalysed by alpha-N-acetylgalactosaminide alpha-2,6-sialyltransferase (sialyltransferase 7A): ST6GALNAC1; alpha-N-acetylgalactosaminide alpha-2,6-sialyltransferase (sialyltransferase 7B): ST6GALNAC2.
Thomsen-Friedenreich antigen => (Gal)1 (GalNAc)1 (GlcNAc)1 (Ser/Thr)1. UDP-N-acetyl-D-glucosamine + Thomsen-Friedenreich antigen <=> UDP + G13153 (R12705). Catalysed by beta-1,3-N-acetylglucosaminyltransferase 3: B3GNT3 (100596245).
(GalNAc)1 (GlcNAc)1 (Ser/Thr)1 => (Gal)1 (GalNAc)1 (GlcNAc)1 (Ser/Thr)1. UDP-D-galactose + G00031 <=> UDP + G00032 (R07628, EC 2.4.1.-). Catalysed by beta-1,4-galactosyltransferase 5: B4GALT5 (100592572).

Name of this pathway: Mucin type O-glycan biosynthesis - Nomascus leucogenys (northern white-cheeked gibbon)
KEGG pathway nle00512
Class: Metabolism > Glycan biosynthesis and metabolism

Modules complete in this genome
O-glycan biosynthesis, mucin type core (M00056)
